A KEGG organism pathway
Organism: Providencia rustigianii (Prokaryotes > Bacteria > Enterobacteria > Providencia)
Projected from a reference pathway through KEGG orthologs, so not all of it need apply to this organism.

Genes:
  mfd (NCTC6933_02188): Transcription-repair-coupling factor [K03723; EC 5.6.2.4]
  uvrA (NCTC6933_00606): Excinuclease ABC subunit A [K03701]
  uvrB (NCTC6933_01149): Excinuclease ABC subunit B [K03702]
  uvrC (NCTC6933_01580): Excinuclease ABC subunit C [K03703]
  uvrD_2 (NCTC6933_03722): DNA helicase II [K03657; EC 5.6.2.4]
  polA (NCTC6933_00399): DNA polymerase I [K02335; EC 2.7.7.7]
  ligB (NCTC6933_00358): DNA ligase B [K01972; EC 6.5.1.2]
  ligA (NCTC6933_02435): DNA ligase [K01972; EC 6.5.1.2]

This pathway is Nucleotide excision repair - Providencia rustigianii.
KEGG pathway prj03420
Class: Genetic Information Processing > Replication and repair
